# Carbohydrate metabolism > nucleotide sugar biosynthesis > GDP-L-fucose biosynthesis

Organism: Cenchrus purpureus
Source: MapMan bin assignment (PLAZA 5.0)

Carbohydrate metabolism > nucleotide sugar biosynthesis > GDP-L-fucose biosynthesis > de novo biosynthesis (7):
- GWHGAORA017466
- GWHGAORA029266
- GWHGAORA029268
- GWHGAORA053720
- GWHGAORA053758
- GWHGAORA057201
- GWHGAORA057202

Carbohydrate metabolism > nucleotide sugar biosynthesis > GDP-L-fucose biosynthesis > salvage biosynthesis (3):
GWHGAORA025991, GWHGAORA054141, GWHGAORA025961

Identifier: 3.13.2
Parent bin: Carbohydrate metabolism > nucleotide sugar biosynthesis
Child terms with annotated genes: Carbohydrate metabolism > nucleotide sugar biosynthesis > GDP-L-fucose biosynthesis > de novo biosynthesis (7); Carbohydrate metabolism > nucleotide sugar biosynthesis > GDP-L-fucose biosynthesis > salvage biosynthesis (3)
